Nucleotide interconversion in Vibrio rotiferianus DAT722
Subsystem of AGORA2 Vibrio rotiferianus DAT722, a genome-scale metabolic model of Vibrio rotiferianus DAT722, version 2.01. It holds 63 reactions and 53 genes.

- 2,3-cyclic UMP(1-) + Water => 3-UMP(2-) + proton in the cytosol. 2,3-Cyclic UMP 3-nucleotidohydrolase (EC 3.1.4.16), encoded by Vibrio_rotiferianus_DAT722__.RAST.CDS.4209 or Vibrio_rotiferianus_DAT722__.RAST.CDS.3981.
- 2,3-Cyclic CMP + Water => 3-cmp + proton in the cytosol. 2,3-Cyclic CMP 3-nucleotidohydrolase (EC 3.1.4.16), encoded by Vibrio_rotiferianus_DAT722__.RAST.CDS.4209 or Vibrio_rotiferianus_DAT722__.RAST.CDS.3981.
- 2,3-Cyclic AMP + Water => 3-AMP(2-) + proton in the cytosol. 2,3-Cyclic AMP 3-nucleotidohydrolase (EC 3.1.4.16), encoded by Vibrio_rotiferianus_DAT722__.RAST.CDS.4209 or Vibrio_rotiferianus_DAT722__.RAST.CDS.3981.
- 2,3-Cyclic GMP + Water => 3-GMP + proton in the cytosol. 2,3-Cyclic GMP 3-nucleotidohydrolase (EC 3.1.4.16), encoded by Vibrio_rotiferianus_DAT722__.RAST.CDS.3981 or Vibrio_rotiferianus_DAT722__.RAST.CDS.4209.
- AMP + ATP <=> 2 ADP in the cytosol. Adenylate Kinase (EC 2.7.4.3), encoded by Vibrio_rotiferianus_DAT722__.RAST.CDS.1225 or Vibrio_rotiferianus_DAT722__.RAST.CDS.3892.
- AMP + triphosphate(5-) <=> ADP + Diphosphate in the cytosol. adenylate kinase (Inorganic triphosphate) (EC 2.7.4.3), encoded by Vibrio_rotiferianus_DAT722__.RAST.CDS.3892 or Vibrio_rotiferianus_DAT722__.RAST.CDS.1225.
- ATP => 3,5-cyclic AMP(1-) + Diphosphate in the cytosol. Adenylate Cyclase (EC 4.6.1.1), encoded by (Vibrio_rotiferianus_DAT722__.RAST.CDS.4793 or Vibrio_rotiferianus_DAT722__.RAST.CDS.3169 or Vibrio_rotiferianus_DAT722__.RAST.CDS.1246 or Vibrio_rotiferianus_DAT722__.RAST.CDS.4297) or (Vibrio_rotiferianus_DAT722__.RAST.CDS.4793 or Vibrio_rotiferianus_DAT722__.RAST.CDS.3169 or Vibrio_rotiferianus_DAT722__.RAST.CDS.1246 or Vibrio_rotiferianus_DAT722__.RAST.CDS.4297).
- ADPribose + Water => AMP + 2 proton + alpha-D-Ribose 5-phosphate in the cytosol. ADPribose Diphosphatase (EC 3.6.1.13), encoded by Vibrio_rotiferianus_DAT722__.RAST.CDS.1750 or Vibrio_rotiferianus_DAT722__.RAST.CDS.4303 or Vibrio_rotiferianus_DAT722__.RAST.CDS.1237.
- P(1),P(4)-bis(5-adenosyl) tetraphosphate(4-) + Water => 2 ADP + 2 proton in the cytosol. Ap4A hydrolase (EC 3.6.1.41), encoded by Vibrio_rotiferianus_DAT722__.RAST.CDS.4249.
- Water + adenosine 3,5-bismonophosphate(4-) => AMP + hydrogenphosphate in the cytosol. 3, 5-Bisphosphate Nucleotidase (EC 3.1.3.7, 3.1.3.97), encoded by Vibrio_rotiferianus_DAT722__.RAST.CDS.4621.
- ATP + Cytidine => ADP + CMP + proton in the cytosol. ATPcytidine 5-Phosphotransferase (EC 2.7.1.213, 2.7.1.48), encoded by Vibrio_rotiferianus_DAT722__.RAST.CDS.2645.
- Cytidine + GTP => CMP + GDP + proton in the cytosol. cytidine kinase (GTP) (EC 2.7.1.213, 2.7.1.48), encoded by Vibrio_rotiferianus_DAT722__.RAST.CDS.2645.
- ATP + CMP <=> ADP + CDP in the cytosol. Cytidylate Kinase (CMP) (EC 2.7.4.14, 2.7.4.25), encoded by Vibrio_rotiferianus_DAT722__.RAST.CDS.2608.
- ATP + CDP <=> ADP + CTP in the cytosol. Nucleoside-Diphosphate Kinase (ATP:CDP) (EC 2.7.4.6), encoded by Vibrio_rotiferianus_DAT722__.RAST.CDS.4054.
- CTP + Reduced thioredoxin => dCTP + Water + Oxidized thioredoxin in the cytosol. ribonucleoside-triphosphate reductase (CTP) (EC 1.17.4.2), encoded by Vibrio_rotiferianus_DAT722__.RAST.CDS.1293.
- ATP + dCDP <=> ADP + dCTP in the cytosol. Nucleoside-Diphosphate Kinase (ATP:dCDP) (EC 2.7.4.6), encoded by Vibrio_rotiferianus_DAT722__.RAST.CDS.4054.
- CDP + Reduced thioredoxin => dCDP + Water + Oxidized thioredoxin in the cytosol. Ribonucleoside-Diphosphate Reductase (CDP) (EC 1.17.4.1), encoded by (Vibrio_rotiferianus_DAT722__.RAST.CDS.3461 or Vibrio_rotiferianus_DAT722__.RAST.CDS.1713) or (Vibrio_rotiferianus_DAT722__.RAST.CDS.1712 or Vibrio_rotiferianus_DAT722__.RAST.CDS.3462).
- ATP + dCMP <=> ADP + dCDP in the cytosol. Cytidylate Kinase (dCMP) (EC 2.7.4.13, 2.7.4.14, 2.7.4.25), encoded by Vibrio_rotiferianus_DAT722__.RAST.CDS.2608.
- ATP + dGMP <=> ADP + dGDP in the cytosol. Deoxyguanylate Kinase (dGMP:ATP) (EC 2.7.4.12, 2.7.4.13, 2.7.4.8), encoded by Vibrio_rotiferianus_DAT722__.RAST.CDS.4484.
- ATP + dGDP <=> ADP + dGTP in the cytosol. Nucleoside-Diphosphate Kinase (ATP:dGDP) (EC 2.7.4.6), encoded by Vibrio_rotiferianus_DAT722__.RAST.CDS.4054.
- ATP + Deoxyuridine => ADP + dUMP + proton in the cytosol. Deoxyuridine Kinase (ATP:Deoxyuridine) (EC 2.7.1.145, 2.7.1.21), encoded by Vibrio_rotiferianus_DAT722__.RAST.CDS.2552.
- dUMP + 5,10-Methylenetetrahydrofolate => 7,8-Dihydrofolate + dTMP in the cytosol. Thymidylate Synthase (EC 2.1.1.45), encoded by Vibrio_rotiferianus_DAT722__.RAST.CDS.4397.
- ATP + dTMP => ADP + dTDP in the cytosol. DTMP Kinase (EC 2.7.4.12, 2.7.4.13, 2.7.4.9), encoded by Vibrio_rotiferianus_DAT722__.RAST.CDS.2625 or Vibrio_rotiferianus_DAT722__.RAST.CDS.4973 or Vibrio_rotiferianus_DAT722__.RAST.CDS.3378.
- ATP + dTDP <=> ADP + dTTP in the cytosol. Nucleoside-Diphosphate Kinase (ATP:dTDP) (EC 2.7.4.6), encoded by Vibrio_rotiferianus_DAT722__.RAST.CDS.4054.
- Deoxyuridine + hydrogenphosphate <=> 2-Deoxy-D-ribose 1-phosphate + uracil in the cytosol. Deoxyuridine Phosphorylase (EC 2.4.2.1, 2.4.2.2, 2.4.2.3, 2.4.2.4), encoded by Vibrio_rotiferianus_DAT722__.RAST.CDS.3405 or Vibrio_rotiferianus_DAT722__.RAST.CDS.2074 or Vibrio_rotiferianus_DAT722__.RAST.CDS.1619.
- Guanosine 3-diphosphate 5-triphosphate + Water => proton + hydrogenphosphate + Guanosine 3,5-bis(diphosphate) in the cytosol. guanosine-5-triphosphate,3-diphosphate diphosphatase (EC 3.6.1.40), encoded by Vibrio_rotiferianus_DAT722__.RAST.CDS.4716.
- Water + Guanosine 3,5-bis(diphosphate) => GDP + Diphosphate in the cytosol. guanosine-3,5-bis(diphosphate) 3-diphosphatase (EC 3.1.7.2), encoded by Vibrio_rotiferianus_DAT722__.RAST.CDS.1988 or Vibrio_rotiferianus_DAT722__.RAST.CDS.4482.
- Water + Inosine => Hypoxanthine + D-ribose in the cytosol. Inosine hydrolase (EC 3.2.2.8), encoded by Vibrio_rotiferianus_DAT722__.RAST.CDS.2452.
- ATP + GDP <=> ADP + GTP in the cytosol. Nucleoside-Diphosphate Kinase (ATP:GDP) (EC 2.7.4.6), encoded by Vibrio_rotiferianus_DAT722__.RAST.CDS.4054.
- ATP + UDP <=> ADP + UTP in the cytosol. Nucleoside-Diphosphate Kinase (ATP:UDP) (EC 2.7.4.6), encoded by Vibrio_rotiferianus_DAT722__.RAST.CDS.4054.
- ATP + Ammonium + UTP => ADP + CTP + 2 proton + hydrogenphosphate in the cytosol. CTP Synthase (NH3) (EC 6.3.4.2), encoded by Vibrio_rotiferianus_DAT722__.RAST.CDS.1986.
- Cytidine + UTP => CMP + proton + UDP in the cytosol. UTPcytidine 5-phosphotransferase (EC 2.7.1.48), encoded by Vibrio_rotiferianus_DAT722__.RAST.CDS.2645.
- Reduced thioredoxin + UTP => dUTP + Water + Oxidized thioredoxin in the cytosol. ribonucleoside-triphosphate reductase (UTP) (EC 1.17.4.2), encoded by Vibrio_rotiferianus_DAT722__.RAST.CDS.1293.
- ATP + dUDP <=> ADP + dUTP in the cytosol. Nucleoside-Diphosphate Kinase (ATP:dUDP) (EC 2.7.4.6), encoded by Vibrio_rotiferianus_DAT722__.RAST.CDS.4054.
- dAMP(2-) + Water => 2-deoxyadenosine + hydrogenphosphate in the cytosol. 5-Nucleotidase (dAMP) (EC 3.1.3.5, 3.1.3.89), encoded by Vibrio_rotiferianus_DAT722__.RAST.CDS.1078 or Vibrio_rotiferianus_DAT722__.RAST.CDS.2497 or Vibrio_rotiferianus_DAT722__.RAST.CDS.1199 or Vibrio_rotiferianus_DAT722__.RAST.CDS.3975.
- 2-deoxyadenosine + Water + proton => Deoxyinosine + Ammonium in the cytosol. Deoxyadenosine Deaminase (EC 3.5.4.4), encoded by Vibrio_rotiferianus_DAT722__.RAST.CDS.611 or Vibrio_rotiferianus_DAT722__.RAST.CDS.4592.
- AMP + Water => Adenosine + hydrogenphosphate in the cytosol. 5-Nucleotidase (AMP) (EC 3.1.3.5), encoded by Vibrio_rotiferianus_DAT722__.RAST.CDS.3975 or Vibrio_rotiferianus_DAT722__.RAST.CDS.1199 or Vibrio_rotiferianus_DAT722__.RAST.CDS.2497 or Vibrio_rotiferianus_DAT722__.RAST.CDS.1078.
- Adenosine + hydrogenphosphate <=> Adenine + alpha-D-Ribose 1-phosphate in the cytosol. Purine-Nucleoside Phosphorylase (Adenosine) (EC 2.4.2.1), encoded by Vibrio_rotiferianus_DAT722__.RAST.CDS.2074 or Vibrio_rotiferianus_DAT722__.RAST.CDS.1619 or Vibrio_rotiferianus_DAT722__.RAST.CDS.3405.
- hydrogenphosphate + xanthosine <=> alpha-D-Ribose 1-phosphate + Xanthine in the cytosol. Purine-Nucleoside Phosphorylase (Xanthosine) (EC 2.4.2.-, 2.4.2.1), encoded by Vibrio_rotiferianus_DAT722__.RAST.CDS.1619 or Vibrio_rotiferianus_DAT722__.RAST.CDS.2074 or Vibrio_rotiferianus_DAT722__.RAST.CDS.3405.
- dGMP + Water => Deoxyguanosine + hydrogenphosphate in the cytosol. 5-Nucleotidase (dGMP) (EC 3.1.3.5, 3.1.3.89), encoded by Vibrio_rotiferianus_DAT722__.RAST.CDS.1078 or Vibrio_rotiferianus_DAT722__.RAST.CDS.2497 or Vibrio_rotiferianus_DAT722__.RAST.CDS.1199 or Vibrio_rotiferianus_DAT722__.RAST.CDS.3975.
- ADP + Reduced thioredoxin => dADP + Water + Oxidized thioredoxin in the cytosol. Ribonucleoside-Diphosphate Reductase (ADP) (EC 1.17.4.1), encoded by (Vibrio_rotiferianus_DAT722__.RAST.CDS.3461 or Vibrio_rotiferianus_DAT722__.RAST.CDS.1713) or (Vibrio_rotiferianus_DAT722__.RAST.CDS.1712 or Vibrio_rotiferianus_DAT722__.RAST.CDS.3462).
- dATP + GMP <=> dADP + GDP in the cytosol. guanylate kinase (GMPdATP) (EC 2.7.4.8), encoded by Vibrio_rotiferianus_DAT722__.RAST.CDS.4484.
- ATP + dADP <=> ADP + dATP in the cytosol. Nucleoside-Diphosphate Kinase (ATP:dADP) (EC 2.7.4.6), encoded by Vibrio_rotiferianus_DAT722__.RAST.CDS.4054.
- ATP + dAMP(2-) <=> ADP + dADP in the cytosol. ATP:AMP Phosphotransferase Ec:2.7.4.11, encoded by Vibrio_rotiferianus_DAT722__.RAST.CDS.3892 or Vibrio_rotiferianus_DAT722__.RAST.CDS.1225.
- GDP + Reduced thioredoxin => dGDP + Water + Oxidized thioredoxin in the cytosol. Ribonucleoside-Diphosphate Reductase (GDP) (EC 1.17.4.1), encoded by (Vibrio_rotiferianus_DAT722__.RAST.CDS.3461 or Vibrio_rotiferianus_DAT722__.RAST.CDS.1713) or (Vibrio_rotiferianus_DAT722__.RAST.CDS.1712 or Vibrio_rotiferianus_DAT722__.RAST.CDS.3462).
- Reduced thioredoxin + UDP => dUDP + Water + Oxidized thioredoxin in the cytosol. Ribonucleoside-Diphosphate Reductase (UDP) (EC 1.17.4.1), encoded by (Vibrio_rotiferianus_DAT722__.RAST.CDS.3461 or Vibrio_rotiferianus_DAT722__.RAST.CDS.1713) or (Vibrio_rotiferianus_DAT722__.RAST.CDS.1712 or Vibrio_rotiferianus_DAT722__.RAST.CDS.3462).
- ATP + Reduced thioredoxin => dATP + Water + Oxidized thioredoxin in the cytosol. ribonucleoside-triphosphate reductase (ATP) (EC 1.17.4.2), encoded by Vibrio_rotiferianus_DAT722__.RAST.CDS.1293.
- GTP + Reduced thioredoxin => dGTP + Water + Oxidized thioredoxin in the cytosol. ribonucleoside-triphosphate reductase (GTP) (EC 1.17.4.2), encoded by Vibrio_rotiferianus_DAT722__.RAST.CDS.1293.
- ATP + proton + sulfate => 5-adenylyl sulfate(2-) + Diphosphate in the cytosol. Sulfate Adenylyltransferase (EC 2.7.7.4), encoded by (Vibrio_rotiferianus_DAT722__.RAST.CDS.4211 or Vibrio_rotiferianus_DAT722__.RAST.CDS.4443) or (Vibrio_rotiferianus_DAT722__.RAST.CDS.4212 or Vibrio_rotiferianus_DAT722__.RAST.CDS.4446).
- 5-adenylyl sulfate(2-) + ATP => ADP + proton + Phosphoadenosine phosphosulfate in the cytosol. Adenylyl-Sulfate Kinase (EC 2.7.1.25), encoded by Vibrio_rotiferianus_DAT722__.RAST.CDS.4214 or Vibrio_rotiferianus_DAT722__.RAST.CDS.4445.
- ATP + Thymidine => ADP + dTMP + proton in the cytosol. Thymidine Kinase (ATP:Thymidine) (EC 2.7.1.145, 2.7.1.21), encoded by Vibrio_rotiferianus_DAT722__.RAST.CDS.2552.
- ATP + UMP => ADP + UDP in the cytosol. uridylate kinase (UMP) (EC 2.7.4.22), no gene assigned.
- L-aspartate + GTP + IMP => N6-(1,2-Dicarboxyethyl)-AMP + GDP + 2 proton + hydrogenphosphate in the cytosol. Adenylosuccinate Synthase (EC 6.3.4.4), encoded by Vibrio_rotiferianus_DAT722__.RAST.CDS.4936 or Vibrio_rotiferianus_DAT722__.RAST.CDS.382.
- Cytidine + ITP(3-) => CMP + proton + IDP(3-) in the cytosol. ITPcytidine 5-phosphotransferase (EC 2.7.4.14), encoded by Vibrio_rotiferianus_DAT722__.RAST.CDS.2608.
- ATP + IDP(3-) <=> ADP + ITP(3-) in the cytosol. Nucleoside-Diphosphate Kinase (ATP:IDP) (EC 2.7.4.6), encoded by Vibrio_rotiferianus_DAT722__.RAST.CDS.4054.
- ATP + GMP <=> ADP + GDP in the cytosol. Guanylate Kinase (GMP:ATP) (EC 2.7.4.8), encoded by Vibrio_rotiferianus_DAT722__.RAST.CDS.4484.
- GMP + 2 proton + Nicotinamide adenine dinucleotide phosphate - reduced => IMP + Nicotinamide adenine dinucleotide phosphate + Ammonium in the cytosol. GMP Reductase (EC 1.7.1.7), encoded by Vibrio_rotiferianus_DAT722__.RAST.CDS.1442.
- Water + IMP + Nicotinamide adenine dinucleotide => proton + Nicotinamide adenine dinucleotide - reduced + Xanthosine 5-phosphate in the cytosol. IMP Dehydrogenase (EC 1.1.1.205), encoded by Vibrio_rotiferianus_DAT722__.RAST.CDS.4066.
- Water + Xanthosine 5-phosphate => hydrogenphosphate + xanthosine in the cytosol. 5-Nucleotidase (XMP) (EC 3.1.3.5), encoded by Vibrio_rotiferianus_DAT722__.RAST.CDS.3975 or Vibrio_rotiferianus_DAT722__.RAST.CDS.1199 or Vibrio_rotiferianus_DAT722__.RAST.CDS.2497 or Vibrio_rotiferianus_DAT722__.RAST.CDS.1078.
- Water + xanthosine => D-ribose + Xanthine in the cytosol. Xanthosine hydrolase (EC 3.2.2.8), encoded by Vibrio_rotiferianus_DAT722__.RAST.CDS.2452.
- Guanosine + Water => Guanine + D-ribose in the cytosol. Guanosine ribohydrolase (EC 3.2.2.1), encoded by Vibrio_rotiferianus_DAT722__.RAST.CDS.2452.
- ATP + Guanosine => ADP + GMP + proton in the cytosol. guanosine kinase (EC 2.7.1.73), encoded by Vibrio_rotiferianus_DAT722__.RAST.CDS.2569 or Vibrio_rotiferianus_DAT722__.RAST.CDS.1099.
- GMP + Water => Guanosine + hydrogenphosphate in the cytosol. 5-Nucleotidase (GMP) (EC 3.1.3.5), encoded by Vibrio_rotiferianus_DAT722__.RAST.CDS.3975 or Vibrio_rotiferianus_DAT722__.RAST.CDS.1199 or Vibrio_rotiferianus_DAT722__.RAST.CDS.2497 or Vibrio_rotiferianus_DAT722__.RAST.CDS.1078.

Genes: Vibrio_rotiferianus_DAT722__.RAST.CDS.4209, Vibrio_rotiferianus_DAT722__.RAST.CDS.3981, Vibrio_rotiferianus_DAT722__.RAST.CDS.1225, Vibrio_rotiferianus_DAT722__.RAST.CDS.3892, Vibrio_rotiferianus_DAT722__.RAST.CDS.4793, Vibrio_rotiferianus_DAT722__.RAST.CDS.3169, Vibrio_rotiferianus_DAT722__.RAST.CDS.1246, Vibrio_rotiferianus_DAT722__.RAST.CDS.4297, Vibrio_rotiferianus_DAT722__.RAST.CDS.1750, Vibrio_rotiferianus_DAT722__.RAST.CDS.4303, Vibrio_rotiferianus_DAT722__.RAST.CDS.1237, Vibrio_rotiferianus_DAT722__.RAST.CDS.4214, Vibrio_rotiferianus_DAT722__.RAST.CDS.4445, Vibrio_rotiferianus_DAT722__.RAST.CDS.4936, Vibrio_rotiferianus_DAT722__.RAST.CDS.382, Vibrio_rotiferianus_DAT722__.RAST.CDS.4249, Vibrio_rotiferianus_DAT722__.RAST.CDS.4621, Vibrio_rotiferianus_DAT722__.RAST.CDS.1986, Vibrio_rotiferianus_DAT722__.RAST.CDS.2645, Vibrio_rotiferianus_DAT722__.RAST.CDS.2608, Vibrio_rotiferianus_DAT722__.RAST.CDS.611, Vibrio_rotiferianus_DAT722__.RAST.CDS.4592, Vibrio_rotiferianus_DAT722__.RAST.CDS.4484, Vibrio_rotiferianus_DAT722__.RAST.CDS.2625, Vibrio_rotiferianus_DAT722__.RAST.CDS.4973, Vibrio_rotiferianus_DAT722__.RAST.CDS.3378, Vibrio_rotiferianus_DAT722__.RAST.CDS.2552, Vibrio_rotiferianus_DAT722__.RAST.CDS.3405, Vibrio_rotiferianus_DAT722__.RAST.CDS.2074, Vibrio_rotiferianus_DAT722__.RAST.CDS.1619, Vibrio_rotiferianus_DAT722__.RAST.CDS.1442, Vibrio_rotiferianus_DAT722__.RAST.CDS.2452, Vibrio_rotiferianus_DAT722__.RAST.CDS.2569, Vibrio_rotiferianus_DAT722__.RAST.CDS.1099, Vibrio_rotiferianus_DAT722__.RAST.CDS.4716, Vibrio_rotiferianus_DAT722__.RAST.CDS.4066, Vibrio_rotiferianus_DAT722__.RAST.CDS.4054, Vibrio_rotiferianus_DAT722__.RAST.CDS.3975, Vibrio_rotiferianus_DAT722__.RAST.CDS.1199, Vibrio_rotiferianus_DAT722__.RAST.CDS.2497, Vibrio_rotiferianus_DAT722__.RAST.CDS.1078, Vibrio_rotiferianus_DAT722__.RAST.CDS.1988, Vibrio_rotiferianus_DAT722__.RAST.CDS.4482, Vibrio_rotiferianus_DAT722__.RAST.CDS.3461, Vibrio_rotiferianus_DAT722__.RAST.CDS.1713, Vibrio_rotiferianus_DAT722__.RAST.CDS.1712, Vibrio_rotiferianus_DAT722__.RAST.CDS.3462, Vibrio_rotiferianus_DAT722__.RAST.CDS.1293, Vibrio_rotiferianus_DAT722__.RAST.CDS.4211, Vibrio_rotiferianus_DAT722__.RAST.CDS.4443, Vibrio_rotiferianus_DAT722__.RAST.CDS.4212, Vibrio_rotiferianus_DAT722__.RAST.CDS.4446, Vibrio_rotiferianus_DAT722__.RAST.CDS.4397